MapMan bin: Phytohormone action > abscisic acid > biosynthesis > neoxanthin synthase (ABA4)
Species: Brachypodium distachyon
Database: MapMan bin assignment (PLAZA 5.0)
Identifier: 11.1.1.2
Parent bin: Phytohormone action > abscisic acid > biosynthesis

Genes assigned to this bin (1):
- LOC100827659 (protein MAO HUZI 4, chloroplastic)
